Organism: Macrococcus lamae. Proteins placed by automatic annotation (unreviewed entries).

Sub-pathway: (S)-dihydroorotate from bicarbonate
Step 1 of 3: carbamoyl-phosphate synthase (glutamine-hydrolyzing) (EC 6.3.5.5); glutaminase (EC 3.5.1.2). Genes: carA (ERX29_08925, A0A4V3BER2)
  hydrogencarbonate + L-glutamine + 2 ATP + H2O = carbamoyl phosphate + L-glutamate + 2 ADP + phosphate + 2 H(+) [RHEA:18633]
  L-glutamine + H2O = L-glutamate + NH4(+) [RHEA:15889]
Step 1 of 3: carbamoyl-phosphate synthase (glutamine-hydrolyzing) (EC 6.3.5.5); carbamoyl-phosphate synthase (ammonia) (EC 6.3.4.16). Genes: carB (ERX29_08920, A0A4R6BSZ3)
  hydrogencarbonate + L-glutamine + 2 ATP + H2O = carbamoyl phosphate + L-glutamate + 2 ADP + phosphate + 2 H(+) [RHEA:18633]
  hydrogencarbonate + NH4(+) + 2 ATP = carbamoyl phosphate + 2 ADP + phosphate + 2 H(+) [RHEA:18029]
Step 2 of 3: aspartate carbamoyltransferase (EC 2.1.3.2). Genes: pyrB (ERX29_08935, A0A4R6BST9)
  carbamoyl phosphate + L-aspartate = N-carbamoyl-L-aspartate + phosphate + H(+) [RHEA:20013]
Step 3 of 3: dihydroorotase (EC 3.5.2.3). Genes: pyrC (ERX29_08930, A0A4R6BSW9)
  (S)-dihydroorotate + H2O = N-carbamoyl-L-aspartate + H(+) [RHEA:24296]

Sub-pathway: orotate from (S)-dihydroorotate (NAD(+) route)
Step 1 of 1: dihydroorotate dehydrogenase (NAD(+)) (EC 1.3.1.14). Genes: pyrD (ERX29_08910, A0A4R6BTA1)
  (S)-dihydroorotate + NAD(+) = orotate + NADH + H(+) [RHEA:13513]
  (S)-dihydroorotate + A = orotate + AH2 [RHEA:18073]

Sub-pathway: UMP from orotate
Step 1 of 2: orotate phosphoribosyltransferase (EC 2.4.2.10). Genes: pyrE (ERX29_08900, A0A4R6BSR4)
  orotidine 5'-phosphate + diphosphate = orotate + 5-phospho-alpha-D-ribose 1-diphosphate [RHEA:10380]
Step 2 of 2: orotidine-5'-phosphate decarboxylase (EC 4.1.1.23). Genes: pyrF (ERX29_08905, A0A4R6BSQ8)
  orotidine 5'-phosphate + H(+) = UMP + CO2 [RHEA:11596]

Not placed at a step:
Other members. Genes: pyrK (ERX29_08915, A0A4R6BSS9)

Pathway: UMP biosynthesis via de novo pathway (pyrimidine metabolism) in Macrococcus lamae.
